Organism: Marchantia polymorpha
Source: MapMan bin assignment (PLAZA 5.0)

Component SecA2 (1):
Mapoly0073s0063

Component SecY2 (1):
Mapoly0002s0128

Component SecE2 (1):
Mapoly0060s0112

MapMan bin: Protein translocation > chloroplast > inner envelope Sec2 post-import insertion system
Identifier: 23.1.4
Parent bin: Protein translocation > chloroplast
Child terms with annotated genes: Protein translocation > chloroplast > inner envelope Sec2 post-import insertion system > component SecA2 (1); Protein translocation > chloroplast > inner envelope Sec2 post-import insertion system > component SecY2 (1); Protein translocation > chloroplast > inner envelope Sec2 post-import insertion system > component SecE2 (1)
